Type V secretion system in Gallibacterium anatis UMN179

Genome GCF_000209675.1 (Gammaproteobacteria); 3 of 4 orthologous groups present.

- FhaC, Two-partner (type Vb) secretion system  protein, HlyB/FhaC/ShlB/HecB family (COG2831): UMN179_RS02050 (WP_013745238.1, 599 aa), UMN179_RS11280 (WP_013747014.1, 599 aa), UMN179_RS11365 (WP_013747031.1, 567 aa)
- TamB, Autotransporter translocation and assembly protein TamB (COG2911): UMN179_RS05070 (WP_013745816.1, 1325 aa)
- Hia, Type Vc autotransporter adhesin, Ata/Hia family (COG5295): UMN179_RS01575 (WP_013745141.1, 1336 aa), UMN179_RS02975 (WP_013745410.1, 228 aa), UMN179_RS03185 (WP_013745452.1, 685 aa), UMN179_RS03565 (WP_013745524.1, 860 aa), UMN179_RS07940 (WP_013746353.1, 4545 aa), UMN179_RS09275 (WP_013746623.1, 3736 aa)
Not found in this genome: EstA (COG5571)
